A KEGG organism pathway
Organism: Telopea speciosissima (New South Wales waratah) (Eukaryotes > Plants > Eudicots > Protea family)
Derived from the reference map by orthology, which does not show that the pathway is active here.

Reaction sequence 1
(1) D-Mannose => D-Mannose 6-phosphate. ATP + D-Mannose <=> ADP + D-Mannose 6-phosphate (R01326, EC 2.7.1.1). Catalysed by hexokinase: 122643921, 122654226, 122660291, 122663436, 122667877, 122670478.
(2) D-Mannose 6-phosphate <=> D-Mannose 1-phosphate (R01818, EC 5.4.2.8). Catalysed by phosphomannomutase: 122663663, 122666779.
(3) D-Mannose 1-phosphate => GDP-mannose. GTP + D-Mannose 1-phosphate <=> Diphosphate + GDP-mannose (R00885, EC 2.7.7.13). Catalysed by mannose-1-phosphate guanylyltransferase: 122643138, 122645921, 122653257, 122654371, 122670712.

Reaction sequence 2
(1) GDP-mannose => GDP-4-dehydro-6-deoxy-D-mannose. GDP-mannose <=> GDP-4-dehydro-6-deoxy-D-mannose + H2O (R00888, EC 4.2.1.47). Catalysed by GDPmannose 4,6-dehydratase: 122658742, 122660795.
(2) GDP-4-dehydro-6-deoxy-D-mannose => GDP-L-fucose. GDP-L-fucose + NADP+ <=> GDP-4-dehydro-6-deoxy-D-mannose + NADPH + H+ (R05692, EC 1.1.1.271). Catalysed by GDP-L-fucose synthase: 122672660.

Further reactions
- D-Fructose 6-phosphate <=> D-Mannose 6-phosphate. D-Mannose 6-phosphate <=> D-Fructose 6-phosphate (R00772, EC 5.3.1.8). Catalysed by mannose-6-phosphate isomerase: 122645589, 122645590, 122656583, 122666314.
- D-Fructose => D-Fructose 6-phosphate. ATP + D-Fructose <=> ADP + D-Fructose 6-phosphate (R00760, EC 2.7.1.1, 2.7.1.4). Catalysed by hexokinase: 122643921, 122654226, 122660291, 122663436, 122667877, 122670478; fructokinase: 122642067, 122646673, 122652235, 122664981, 122667435, 122667756.
- D-Fructose 6-phosphate => D-Fructose 1,6-bisphosphate. ATP + D-Fructose 6-phosphate <=> ADP + D-Fructose 1,6-bisphosphate (R00756, EC 2.7.1.11). Catalysed by 6-phosphofructokinase 1: 122641028, 122644131, 122653474, 122659801, 122660034, 122662233, 122665026, 122667728.
- D-Fructose 1,6-bisphosphate => D-Fructose 6-phosphate. D-Fructose 1,6-bisphosphate + H2O <=> D-Fructose 6-phosphate + Orthophosphate (R00762, EC 3.1.3.11). Catalysed by fructose-1,6-bisphosphatase I: 122638903, 122661989, 122667991, 122669603.
- D-Fructose 6-phosphate <=> D-Fructose 1,6-bisphosphate. Diphosphate + D-Fructose 6-phosphate <=> Orthophosphate + D-Fructose 1,6-bisphosphate (R00764, EC 2.7.1.90). Catalysed by diphosphate-dependent phosphofructokinase: 122640108, 122642001, 122658805, 122662016, 122665559, 122665580.
- D-Fructose 1,6-bisphosphate <=> D-Glyceraldehyde 3-phosphate. D-Fructose 1,6-bisphosphate <=> Glycerone phosphate + D-Glyceraldehyde 3-phosphate (R01068, EC 4.1.2.13). Catalysed by fructose-bisphosphate aldolase, class I: 122639384, 122643992, 122645727, 122651685, 122651786, 122651787, 122652288, 122654188, 122658015, 122661350, 122663317, 122669360.
- D-Glyceraldehyde 3-phosphate <=> Glycerone phosphate (R01015, EC 5.3.1.1). Catalysed by triosephosphate isomerase (TIM): 122640023, 122658576, 122661285, 122668264.
- beta-D-Fructose 2,6-bisphosphate => D-Fructose 6-phosphate. beta-D-Fructose 2,6-bisphosphate + H2O <=> D-Fructose 6-phosphate + Orthophosphate (R00763, EC 3.1.3.46). Catalysed by 6-phosphofructo-2-kinase / fructose-2,6-biphosphatase 3: 122665227, 122671707.
- D-Fructose 1-phosphate <=> Glycerone phosphate + D-Glyceraldehyde (R02568, EC 4.1.2.13). Catalysed by fructose-bisphosphate aldolase, class I: 122639384, 122643992, 122645727, 122651685, 122651786, 122651787, 122652288, 122654188, 122658015, 122661350, 122663317, 122669360.
- beta-D-Fructose 2,6-bisphosphate => beta-D-Fructose 6-phosphate. beta-D-Fructose 2,6-bisphosphate + H2O <=> beta-D-Fructose 6-phosphate + Orthophosphate (R02731, EC 3.1.3.46). Catalysed by 6-phosphofructo-2-kinase / fructose-2,6-biphosphatase 3: 122665227, 122671707.
- 1,4-beta-D-Mannan => D-Mannose. 1,4-beta-D-Mannan + (n-1) H2O <=> n D-Mannose (R01332, EC 3.2.1.78). Catalysed by mannan endo-1,4-beta-mannosidase: 122639542, 122642040, 122645888, 122662399, 122666170.
- ADP-mannose => D-Mannose 1-phosphate. ADP-mannose + H2O <=> AMP + D-Mannose 1-phosphate (R02677, EC 3.6.1.21). Catalysed by ADP-sugar diphosphatase: 122651267.
- D-Sorbitol <=> D-Fructose. D-Sorbitol + NAD+ <=> D-Fructose + NADH + H+ (R00875, EC 1.1.1.14). Catalysed by L-iditol 2-dehydrogenase: 122658572, 122658601, 122659135, 122666225.
- alpha-D-Glucose <=> D-Fructose (R00878, EC 5.3.1.5). Catalysed by xylose isomerase: 122639641.

The pathway described above: Fructose and mannose metabolism - Telopea speciosissima (New South Wales waratah)
KEGG pathway tss00051
Class: Metabolism > Carbohydrate metabolism

Modules complete in this genome
- Ascorbate biosynthesis, plants, fructose-6P => ascorbate (M00114)
- GDP-L-Fuc biosynthesis, GDP-Man => GDP-L-Fuc (M01016)
- GDP-Man biosynthesis, Man => GDP-Man (M01015)
- GDP-Man biosynthesis, Fru-6P => GDP-Man (M01000)
